MapMan bin: Protein biosynthesis > ribosome biogenesis > rRNA biosynthesis > ITS1 rRNA removal > assembly factor (BRIX1)
Species: Zea mays
Database: MapMan bin assignment (MapMan store resource 537)
Identifier: 17.1.1.8.1
Parent bin: Protein biosynthesis > ribosome biogenesis > rRNA biosynthesis > ITS1 rRNA removal

Genes assigned to this bin (2):
- LOC100284070 (uncharacterized LOC100284070)
- LOC100216595 (uncharacterized LOC100216595)
